A KEGG organism pathway
Organism: Microbulbifer bruguierae (Prokaryotes > Bacteria > other Gammaproteobacteria > Microbulbifer)
Derived from the reference map by orthology, which does not show that the pathway is active here.

Reactions
2,5-Dichloro-carboxymethylenebut-2-en-4-olide => 2,5-Dichloro-4-oxohex-2-enedioate. 2,5-Dichloro-carboxymethylenebut-2-en-4-olide + H2O <=> 2,5-Dichloro-4-oxohex-2-enedioate (R06835, EC 3.1.1.45). Catalysed by carboxymethylenebutenolidase: PVT68_14720.
cis-2-Chloro-4-carboxymethylenebut-2-en-1,4-olide => 2-Chloromaleylacetate. cis-2-Chloro-4-carboxymethylenebut-2-en-1,4-olide + H2O <=> 2-Chloromaleylacetate (R05511, EC 3.1.1.45). Catalysed by carboxymethylenebutenolidase: PVT68_14720.
trans-4-Carboxymethylenebut-2-en-4-olide => 2-Maleylacetate. trans-4-Carboxymethylenebut-2-en-4-olide + H2O <=> 2-Maleylacetate (R06838, EC 3.1.1.45). Catalysed by carboxymethylenebutenolidase: PVT68_14720.
cis-4-Carboxymethylenebut-2-en-4-olide => 2-Maleylacetate. cis-4-Carboxymethylenebut-2-en-4-olide + H2O <=> 2-Maleylacetate (R03893, EC 3.1.1.45). Catalysed by carboxymethylenebutenolidase: PVT68_14720.
Protoanemonin => cis-Acetylacrylate. Protoanemonin + H2O <=> cis-Acetylacrylate (R05510, EC 3.1.1.45). Catalysed by carboxymethylenebutenolidase: PVT68_14720.
2,3,5-Trichlorodienelactone => 2,3,5-Trichloromaleylacetate. 2,3,5-Trichlorodienelactone + H2O <=> 2,3,5-Trichloromaleylacetate (R09136, EC 3.1.1.45). Catalysed by carboxymethylenebutenolidase: PVT68_14720.

Name of this pathway: Chlorocyclohexane and chlorobenzene degradation - Microbulbifer bruguierae
KEGG pathway mbrg00361
Class: Metabolism > Xenobiotics biodegradation and metabolism
